MapMan bin: Vesicle trafficking > exocytic trafficking > exocytosis regulation > Exocyst-associated SCD complex
Species: Quercus lobata
Database: MapMan bin assignment (PLAZA 5.0)
Identifier: 22.5.2.1
Parent bin: Vesicle trafficking > exocytic trafficking > exocytosis regulation
Child terms with annotated genes: Vesicle trafficking > exocytic trafficking > exocytosis regulation > Exocyst-associated SCD complex > component SCD1 (3); Vesicle trafficking > exocytic trafficking > exocytosis regulation > Exocyst-associated SCD complex > component SCD2 (3)

Vesicle trafficking > exocytic trafficking > exocytosis regulation > Exocyst-associated SCD complex > component SCD1 (3):
- QL04p048687
- QL10p023927
- QL10p023951

Vesicle trafficking > exocytic trafficking > exocytosis regulation > Exocyst-associated SCD complex > component SCD2 (3):
- LOC115963772 (coiled-coil domain-containing protein SCD2-like)
- QL03p000945
- QL03p049793
